One subsystem of Gut microbiome atlas model msp_1157, a genome-scale metabolic model of unclassified RF39 Mollicutes (metagenomic species pangenome msp_1157): 8 reactions.
The model file names no subsystems; reactions are grouped by the subsystem or pathway that their identifiers have in BiGG, VMH, KEGG or MetaCyc, so a group may be only a fragment of its pathway.

reaction | equation | compartment | EC | gene rule | PMID
(R)-Mevalonate:NAD+ oxidoreductase (CoA-acetylating) | 2 NAD + CoA + Mevalonic acid <=> 2 NADH + 2 H+ + HMG-CoA | cytosol | 1.1.1.88 | - | -
ATP:(R)-5-phosphomevalonate phosphotransferase | ATP + 5-phosphomevalonate <=> ADP + 5-diphosphomevalonate | cytosol | 2.7.4.2 | - | -
ATP:(R)-5-diphosphomevalonate carboxy-lyase (dehydrating) | ATP + 5-diphosphomevalonate => ADP + Phosphate + CO2 + Isopentenyldiphosphate | cytosol | 4.1.1.33 | - | -
Isopentenyl-diphosphate delta3-delta2-isomerase | Isopentenyldiphosphate <=> DMAPP | cytosol | 5.3.3.2 | - | -
Dimethylallyl-diphosphate:isopentenyl-diphosphate | Isopentenyldiphosphate + DMAPP => PPi + Geranyldiphosphate | cytosol | 2.5.1.1, 2.5.1.10, 2.5.1.29 | - | -
Geranyl-diphosphate:isopentenyl-diphosphate geranyltrans-transferase | Isopentenyldiphosphate + Geranyldiphosphate => PPi + Farnesyldiphosphate | cytosol | 2.5.1.1, 2.5.1.10, 2.5.1.29 | - | -
Hexaprenyl-pyrophosphate-synthase | 3 Isopentenyldiphosphate + Farnesyldiphosphate => 3 PPi + all-trans-Hexaprenyl diphosphate | cytosol | 2.5.1.83 | - | -
CTP: 2-C-Methyl-D-erythritol 4-phosphate cytidylyltransferase | CTP + 2-C-methyl-D-erythritol4-phosphate <=> PPi + 4--cytidine5-diphospho-2-C-methyl-D-erythritol | cytosol | 2.7.7.60 | - | -

Subsystem: Terpenoid backbone biosynthesis